A KEGG organism pathway
Organism: Allochromatium tepidum (Prokaryotes > Bacteria > other Gammaproteobacteria > Allochromatium)
Genes are placed on KEGG's reference pathway by orthology. The organism may not use every step.

Reaction sequence 1:
1) Sulfate <=> Adenylyl sulfate. ATP + Sulfate <=> Diphosphate + Adenylyl sulfate (R00529, EC 2.7.7.4). Catalysed by sulfate adenylyltransferase: sat (Atep_15360).
2) Adenylyl sulfate <=> Sulfite. AMP + Sulfite + FAD <=> Adenylyl sulfate + FADH2 (R08553, EC 1.8.99.2). Catalysed by adenylylsulfate reductase, subunit A: Atep_15390; adenylylsulfate reductase, subunit B: Atep_15380.
3) Sulfite <=> Protein-trisulfide. Protein-trisulfide + NAD+ + 3 H2O <=> Protein dithiol + Sulfite + NADH + H+ (R00861, EC 1.8.1.22). Catalysed by dissimilatory sulfite reductase alpha subunit: dsrA-2 (Atep_14700); dissimilatory sulfite reductase beta subunit: dsrB-1 (Atep_14710); dissimilatory sulfite reductase flavoprotein subunit: Atep_14780.
4) Protein-trisulfide <=> Hydrogen sulfide. Hydrogen sulfide + Protein dithiol + 2 p-Benzoquinone <=> Protein-trisulfide + 2 Hydroquinone (R13227, EC 1.8.5.10). Catalysed by [DsrC]-trisulfide reductase subunit M: Atep_14760; [DsrC]-trisulfide reductase subunit K: Atep_14770; [DsrC]-trisulfide reductase subunit J: Atep_14790; [DsrC]-trisulfide reductase subunit O: Atep_14800; [DsrC]-trisulfide reductase subunit P: Atep_14810.

Further reactions:
* Adenylyl sulfate => 3'-Phosphoadenylyl sulfate. ATP + Adenylyl sulfate <=> ADP + 3'-Phosphoadenylyl sulfate (R00509, EC 2.7.1.25). Catalysed by adenylylsulfate kinase: cysC (Atep_15500).
* L-Serine => O-Acetyl-L-serine. L-Serine + Acetyl-CoA <=> O-Acetyl-L-serine + CoA (R00586, EC 2.3.1.30). Catalysed by serine O-acetyltransferase: cysE (Atep_01530).
* Thiosulfate => Sulfate. Thiosulfate + 5 H2O + 8 Ferricytochrome c <=> 2 Sulfate + 8 Ferrocytochrome c + 10 H+ (R10151). Catalysed by sulfur-oxidizing protein SoxY: soxY (Atep_20550); sulfur-oxidizing protein SoxZ: soxZ (Atep_20560).
* Hydrogen sulfide => Sulfur. Hydrogen sulfide + 2 Ferricytochrome c <=> Sulfur + 2 Ferrocytochrome c + 2 H+ (R09499, EC 1.8.2.3). Catalysed by sulfide dehydrogenase [flavocytochrome c] flavoprotein chain: fccB-2 (Atep_23030); cytochrome subunit of sulfide dehydrogenase: Atep_23020.
* O-Succinyl-L-homoserine + Hydrogen sulfide => Succinate + L-Homocysteine. O-Succinyl-L-homoserine + Hydrogen sulfide <=> L-Homocysteine + Succinate (R01288, EC 2.5.1.-). Catalysed by O-succinylhomoserine sulfhydrylase: metZ (Atep_16090).
* Hydrogen sulfide => Polysulfide. n Hydrogen sulfide + n Quinone <=> Polysulfide + n Hydroquinone (R10152, EC 1.8.5.4). Catalysed by sulfide:quinone oxidoreductase: Atep_15050, Atep_17490.
* Sulfite => Sulfate. Sulfite + Quinone + H2O <=> Sulfate + Hydroquinone (R11487, EC 1.8.5.6). Catalysed by sulfite dehydrogenase (quinone) subunit SoeA: Atep_06370; sulfite dehydrogenase (quinone) subunit SoeB: Atep_06380; sulfite dehydrogenase (quinone) subunit SoeC: Atep_06390.
* L-Homoserine => O-Succinyl-L-homoserine. Succinyl-CoA + L-Homoserine <=> CoA + O-Succinyl-L-homoserine (R01777, EC 2.3.1.46). Catalysed by homoserine O-succinyltransferase/O-acetyltransferase: Atep_06350.
* Trithionate + HO- + NAD+ + 2 H2O <=> 3 HSO3- + NADH + H+ (R00295, EC 1.8.1.22). Catalysed by dissimilatory sulfite reductase alpha subunit: dsrA-2; dissimilatory sulfite reductase beta subunit: dsrB-1; dissimilatory sulfite reductase flavoprotein subunit: Atep_14780.

The pathway described above: Sulfur metabolism - Allochromatium tepidum
KEGG pathway atep00920
Class: Metabolism > Energy metabolism

Sulfur is an essential element for life and the metabolism of organic sulfur compounds plays an important role in the global sulfur cycle. Sulfur occurs in various oxidation states ranging from +6 in sulfate to -2 in sulfide (H2S). Sulfate reduction can occur in both an energy consuming assimilatory pathway and an energy producing dissimilatory pathway. The assimilatory pathway, which is found in a wide range of organisms, produces reduced sulfur compounds for the biosynthesis of S-containing amino acids and does not lead to direct excretion of sulfide. In the dissimilatory pathway, which is restricted to obligatory anaerobic bacterial and archaeal lineages, sulfate (or sulfur) is the terminal electron acceptor of the respiratory chain producing large quantities of inorganic sulfide. Both pathways start from the activation of sulfate by reaction with ATP to form adenylyl sulfate (APS). In the assimilatory pathway APS is converted to 3'-phosphoadenylyl sulfate (PAPS) and then reduced to sulfite, and sulfite is further reduced to sulfide by the assimilatory sulfite reductase. In the dissimilatory pathway APS is directly reduced to sulfite, and sulfite is further reduced to sulfide by the dissimilatory sulfite reductase. The capacity for oxidation of sulfur is quite widespread among bacteria and archaea, comprising phototrophs and chemolithoautotrophs. The SOX (sulfur-oxidation) system is a well-known sulfur oxidation pathway and is found in both photosynthetic and non-photosynthetic sulfur-oxidizing bacteria. Green sulfur bacteria and purple sulfur bacteria carry out anoxygenic photosynthesis with reduced sulfur compounds such as sulfide and elemental sulfur, as well as thiosulfate (in some species with the SOX system), as the electron donor for photoautotrophic growth. In some chemolithoautotrophic sulfur oxidizers (such as Thiobacillus denitrificans), it has been suggested that dissimilatory sulfur reduction enzymes operate in the reverse direction, forming a sulfur oxidation pathway from sulfite to APS and then to sulfate.

Modules complete in this genome:
* Dissimilatory sulfate reduction, sulfate => H2S (M00596)
* Sulfide oxidation, sulfide => sulfur (M00985)
